A KEGG organism pathway
Organism: Desulfovibrio fairfieldensis (Prokaryotes > Bacteria > Thermodesulfobacteriota > Desulfovibrio)
Genes are placed on KEGG's reference pathway by orthology. The organism may not use every step.

Reactions:
Succinate semialdehyde => Succinate. Succinate semialdehyde + NAD+ + H2O <=> Succinate + NADH + H+ (R00713, EC 1.2.1.16). Catalysed by succinate-semialdehyde dehydrogenase / glutarate-semialdehyde dehydrogenase: gabD (AXF13_15585).
Succinate semialdehyde => Succinate. Succinate semialdehyde + NADP+ + H2O <=> Succinate + NADPH + H+ (R00714, EC 1.2.1.16, 1.2.1.79). Catalysed by succinate-semialdehyde dehydrogenase / glutarate-semialdehyde dehydrogenase: gabD.
Propan-2-ol <=> Acetone. Propan-2-ol + NAD+ <=> Acetone + NADH + H+ (R10703, EC 1.1.1.-). Catalysed by alcohol dehydrogenase: AXF13_10890.
Succinate <=> Fumarate. Quinone + Succinate <=> Hydroquinone + Fumarate (R02164, EC 1.3.5.1). Catalysed by succinate dehydrogenase flavoprotein subunit: AXF13_15140; succinate dehydrogenase iron-sulfur subunit: AXF13_13555; succinate dehydrogenase membrane anchor subunit: AXF13_13550; succinate dehydrogenase flavoprotein subunit: AXF13_13545; succinate dehydrogenase iron-sulfur subunit: frdB (AXF13_15145); succinate dehydrogenase subunit C: AXF13_15135.
Pyruvate => (S)-2-Acetolactate. (S)-2-Acetolactate + CO2 <=> 2 Pyruvate (R00226, EC 2.2.1.6). Catalysed by acetolactate synthase I/II/III large subunit: AXF13_01640; acetolactate synthase I/III small subunit: AXF13_01645.
(R)-Acetoin <=> (R,R)-Butane-2,3-diol. (R,R)-Butane-2,3-diol + NAD+ <=> (R)-Acetoin + NADH + H+ (R02946, EC 1.1.1.4). Catalysed by (R,R)-butanediol dehydrogenase / meso-butanediol dehydrogenase / diacetyl reductase: AXF13_01395.
Diacetyl => (R)-Acetoin. (R)-Acetoin + NAD+ <=> Diacetyl + NADH + H+ (R02855, EC 1.1.1.303). Catalysed by (R,R)-butanediol dehydrogenase / meso-butanediol dehydrogenase / diacetyl reductase: AXF13_01395.
Pyruvate => Acetyl-CoA. 2 Reduced ferredoxin + Acetyl-CoA + CO2 + 2 H+ <=> 2 Oxidized ferredoxin + Pyruvate + CoA (R01196, EC 1.2.7.1, 1.2.7.11). Catalysed by 2-oxoglutarate/2-oxoacid ferredoxin oxidoreductase subunit alpha: AXF13_14930; 2-oxoglutarate/2-oxoacid ferredoxin oxidoreductase subunit beta: AXF13_14935; pyruvate-ferredoxin/flavodoxin oxidoreductase: AXF13_15615.
Butanal => Butanoyl-CoA. Butanal + CoA + NAD+ <=> Butanoyl-CoA + NADH + H+ (R01172, EC 1.2.1.10). Catalysed by acetaldehyde dehydrogenase / alcohol dehydrogenase: AXF13_04215.
meso-2,3-Butanediol <=> (S)-Acetoin. meso-2,3-Butanediol + NAD+ <=> (S)-Acetoin + NADH + H+ (R10504, EC 1.1.1.-). Catalysed by (R,R)-butanediol dehydrogenase / meso-butanediol dehydrogenase / diacetyl reductase: AXF13_01395.

Name of this pathway: Butanoate metabolism - Desulfovibrio fairfieldensis
KEGG pathway dfi00650
Class: Metabolism > Carbohydrate metabolism
